A KEGG organism pathway
Organism: Nitrospira sp. KM1 (Prokaryotes > Bacteria > Nitrospirota > Nitrospira)
Genes are placed on KEGG's reference pathway by orthology. The organism may not use every step.
Only part of this genome's gene assignments is listed here.

Reactions:
* trans,trans-Farnesyl diphosphate => Presqualene diphosphate. 2 trans,trans-Farnesyl diphosphate <=> Diphosphate + Presqualene diphosphate (R00702, EC 2.5.1.21). Catalysed by farnesyl-diphosphate farnesyltransferase: W02_35250.
* Presqualene diphosphate => Squalene. Presqualene diphosphate + NADPH + H+ <=> Diphosphate + Squalene + NADP+ (R02872, EC 2.5.1.21). Catalysed by farnesyl-diphosphate farnesyltransferase: W02_35250.
* Squalene <=> Diploptene (R07322, EC 5.4.99.17). Catalysed by squalene-hopene/tetraprenyl-beta-curcumene cyclase: shc (W02_30620).
* Squalene => Diplopterol. Squalene + H2O <=> Diplopterol (R07323, EC 4.2.1.129). Catalysed by squalene-hopene/tetraprenyl-beta-curcumene cyclase: shc.

Name of this pathway: Sesquiterpenoid and triterpenoid biosynthesis - Nitrospira sp. KM1
KEGG pathway nif00909
Class: Metabolism > Metabolism of terpenoids and polyketides
